MapMan bin: Vesicle trafficking > endocytic trafficking > ubiquitylated cargo adaptation
Species: Hordeum vulgare
Database: MapMan bin assignment (PLAZA 5.0)
Identifier: 22.4.3
Parent bin: Vesicle trafficking > endocytic trafficking
Child terms with annotated genes: Vesicle trafficking > endocytic trafficking > ubiquitylated cargo adaptation > ubiquitin adaptor protein (TOL) (11); Vesicle trafficking > endocytic trafficking > ubiquitylated cargo adaptation > cargo deubiquitination (4)

Vesicle trafficking > endocytic trafficking > ubiquitylated cargo adaptation > ubiquitin adaptor protein (TOL) (11):
- Horvu_MOREX_1H01G321100
- Horvu_MOREX_1H01G449100
- Horvu_MOREX_2H01G010400
- Horvu_MOREX_3H01G200800
- Horvu_MOREX_3H01G546600
- Horvu_MOREX_4H01G115600
- Horvu_MOREX_5H01G593500
- Horvu_MOREX_6H01G407300
- Horvu_MOREX_7H01G133400
- Horvu_MOREX_7H01G441600
- Horvu_MOREX_7H01G471100

Vesicle trafficking > endocytic trafficking > ubiquitylated cargo adaptation > cargo deubiquitination (4):
Horvu_MOREX_4H01G060200 Horvu_MOREX_1H01G274000 Horvu_MOREX_3H01G352600 Horvu_MOREX_3H01G270500
